Pathway: Fatty acid biosynthesis - Frischella perrara
KEGG pathway fpp00061
Organism: Frischella perrara (Prokaryotes > Bacteria > other Gammaproteobacteria > Frischella)
Projected from a reference pathway through KEGG orthologs, so not all of it need apply to this organism.
Class: Metabolism > Lipid metabolism

Fatty acid biosynthesis, elongation (module M00083, complete in this genome):
1) Acetyl-[acyl-carrier protein] + Malonyl-[acyl-carrier protein] => Acetoacetyl-[acp]. Acetyl-[acyl-carrier protein] + Malonyl-[acyl-carrier protein] <=> Acetoacetyl-[acp] + CO2 + Acyl-carrier protein (R04355, EC 2.3.1.179, 2.3.1.41). Catalysed by 3-oxoacyl-[acyl-carrier-protein] synthase I: FPB0191_01928, FPB0191_01389; 3-oxoacyl-[acyl-carrier-protein] synthase II: FPB0191_00239, FPB0191_01931, FPB0191_01416.
2) Acetoacetyl-[acp] <=> (3R)-3-Hydroxybutanoyl-[acyl-carrier protein]. (3R)-3-Hydroxybutanoyl-[acyl-carrier protein] + NADP+ <=> Acetoacetyl-[acp] + NADPH + H+ (R04533, EC 1.1.1.100). Catalysed by 3-oxoacyl-[acyl-carrier protein] reductase: FPB0191_00237, FPB0191_01930, FPB0191_01418.
3) (3R)-3-Hydroxybutanoyl-[acyl-carrier protein] <=> But-2-enoyl-[acyl-carrier protein]. (3R)-3-Hydroxybutanoyl-[acyl-carrier protein] <=> But-2-enoyl-[acyl-carrier protein] + H2O (R04428, EC 4.2.1.59). Catalysed by 3-hydroxyacyl-[acyl-carrier protein] dehydratase / trans-2-decenoyl-[acyl-carrier protein] isomerase: FPB0191_00735; 3-hydroxyacyl-[acyl-carrier-protein] dehydratase: FPB0191_00069.
4) But-2-enoyl-[acyl-carrier protein] <=> Butyryl-[acp]. Butyryl-[acp] + NAD+ <=> But-2-enoyl-[acyl-carrier protein] + NADH + H+ (R04429, EC 1.3.1.9). Catalysed by enoyl-[acyl-carrier protein] reductase / trans-2-enoyl-CoA reductase (NAD+): FPB0191_01163.
5) Butyryl-[acp] + Malonyl-[acyl-carrier protein] => 3-Oxohexanoyl-[acp]. Butyryl-[acp] + Malonyl-[acyl-carrier protein] <=> 3-Oxohexanoyl-[acp] + CO2 + Acyl-carrier protein (R04952, EC 2.3.1.179, 2.3.1.41). Catalysed by 3-oxoacyl-[acyl-carrier-protein] synthase I: FPB0191_01928, FPB0191_01389; 3-oxoacyl-[acyl-carrier-protein] synthase II: FPB0191_00239, FPB0191_01931, FPB0191_01416.
6) 3-Oxohexanoyl-[acp] <=> (3R)-3-Hydroxyhexanoyl-[acyl-carrier protein]. (3R)-3-Hydroxyhexanoyl-[acyl-carrier protein] + NADP+ <=> 3-Oxohexanoyl-[acp] + NADPH + H+ (R04953, EC 1.1.1.100). Catalysed by 3-oxoacyl-[acyl-carrier protein] reductase: FPB0191_00237, FPB0191_01930, FPB0191_01418.
7) (3R)-3-Hydroxyhexanoyl-[acyl-carrier protein] <=> trans-Hex-2-enoyl-[acp]. (3R)-3-Hydroxyhexanoyl-[acyl-carrier protein] <=> trans-Hex-2-enoyl-[acp] + H2O (R04954, EC 4.2.1.59). Catalysed by 3-hydroxyacyl-[acyl-carrier protein] dehydratase / trans-2-decenoyl-[acyl-carrier protein] isomerase: FPB0191_00735; 3-hydroxyacyl-[acyl-carrier-protein] dehydratase: FPB0191_00069.
8) trans-Hex-2-enoyl-[acp] <=> Hexanoyl-[acp]. Hexanoyl-[acp] + NAD+ <=> trans-Hex-2-enoyl-[acp] + NADH + H+ (R04955, EC 1.3.1.9). Catalysed by enoyl-[acyl-carrier protein] reductase / trans-2-enoyl-CoA reductase (NAD+): FPB0191_01163.
9) Hexanoyl-[acp] + Malonyl-[acyl-carrier protein] => 3-Oxooctanoyl-[acp]. Hexanoyl-[acp] + Malonyl-[acyl-carrier protein] <=> 3-Oxooctanoyl-[acp] + CO2 + Acyl-carrier protein (R04957, EC 2.3.1.179, 2.3.1.41). Catalysed by 3-oxoacyl-[acyl-carrier-protein] synthase I: FPB0191_01928, FPB0191_01389; 3-oxoacyl-[acyl-carrier-protein] synthase II: FPB0191_00239, FPB0191_01931, FPB0191_01416.
10) 3-Oxooctanoyl-[acp] <=> (3R)-3-Hydroxyoctanoyl-[acyl-carrier protein]. (3R)-3-Hydroxyoctanoyl-[acyl-carrier protein] + NADP+ <=> 3-Oxooctanoyl-[acp] + NADPH + H+ (R04536, EC 1.1.1.100). Catalysed by 3-oxoacyl-[acyl-carrier protein] reductase: FPB0191_00237, FPB0191_01930, FPB0191_01418.
11) (3R)-3-Hydroxyoctanoyl-[acyl-carrier protein] <=> trans-Oct-2-enoyl-[acp]. (3R)-3-Hydroxyoctanoyl-[acyl-carrier protein] <=> trans-Oct-2-enoyl-[acp] + H2O (R04537, EC 4.2.1.59). Catalysed by 3-hydroxyacyl-[acyl-carrier protein] dehydratase / trans-2-decenoyl-[acyl-carrier protein] isomerase: FPB0191_00735; 3-hydroxyacyl-[acyl-carrier-protein] dehydratase: FPB0191_00069.
12) trans-Oct-2-enoyl-[acp] <=> Octanoyl-[acp]. Octanoyl-[acp] + NAD+ <=> trans-Oct-2-enoyl-[acp] + NADH + H+ (R04958, EC 1.3.1.9). Catalysed by enoyl-[acyl-carrier protein] reductase / trans-2-enoyl-CoA reductase (NAD+): FPB0191_01163.
13) Octanoyl-[acp] + Malonyl-[acyl-carrier protein] => 3-Oxodecanoyl-[acp]. Octanoyl-[acp] + Malonyl-[acyl-carrier protein] <=> 3-Oxodecanoyl-[acp] + CO2 + Acyl-carrier protein (R04960, EC 2.3.1.179, 2.3.1.41). Catalysed by 3-oxoacyl-[acyl-carrier-protein] synthase I: FPB0191_01928, FPB0191_01389; 3-oxoacyl-[acyl-carrier-protein] synthase II: FPB0191_00239, FPB0191_01931, FPB0191_01416.
14) 3-Oxodecanoyl-[acp] <=> (3R)-3-Hydroxydecanoyl-[acyl-carrier protein]. (3R)-3-Hydroxydecanoyl-[acyl-carrier protein] + NADP+ <=> 3-Oxodecanoyl-[acp] + NADPH (R04534, EC 1.1.1.100). Catalysed by 3-oxoacyl-[acyl-carrier protein] reductase: FPB0191_00237, FPB0191_01930, FPB0191_01418.
15) (3R)-3-Hydroxydecanoyl-[acyl-carrier protein] <=> trans-Dec-2-enoyl-[acp]. (3R)-3-Hydroxydecanoyl-[acyl-carrier protein] <=> trans-Dec-2-enoyl-[acp] + H2O (R04535, EC 4.2.1.59). Catalysed by 3-hydroxyacyl-[acyl-carrier protein] dehydratase / trans-2-decenoyl-[acyl-carrier protein] isomerase: FPB0191_00735; 3-hydroxyacyl-[acyl-carrier-protein] dehydratase: FPB0191_00069.
16) trans-Dec-2-enoyl-[acp] <=> Decanoyl-[acp]. Decanoyl-[acp] + NAD+ <=> trans-Dec-2-enoyl-[acp] + NADH + H+ (R04961, EC 1.3.1.9). Catalysed by enoyl-[acyl-carrier protein] reductase / trans-2-enoyl-CoA reductase (NAD+): FPB0191_01163.
17) Decanoyl-[acp] + Malonyl-[acyl-carrier protein] => 3-Oxododecanoyl-[acp]. Decanoyl-[acp] + Malonyl-[acyl-carrier protein] <=> 3-Oxododecanoyl-[acp] + CO2 + Acyl-carrier protein (R04963, EC 2.3.1.179, 2.3.1.41). Catalysed by 3-oxoacyl-[acyl-carrier-protein] synthase I: FPB0191_01928, FPB0191_01389; 3-oxoacyl-[acyl-carrier-protein] synthase II: FPB0191_00239, FPB0191_01931, FPB0191_01416.
18) 3-Oxododecanoyl-[acp] <=> (3R)-3-Hydroxydodecanoyl-[acyl-carrier protein]. (3R)-3-Hydroxydodecanoyl-[acyl-carrier protein] + NADP+ <=> 3-Oxododecanoyl-[acp] + NADPH + H+ (R04964, EC 1.1.1.100). Catalysed by 3-oxoacyl-[acyl-carrier protein] reductase: FPB0191_00237, FPB0191_01930, FPB0191_01418.
19) (3R)-3-Hydroxydodecanoyl-[acyl-carrier protein] <=> trans-Dodec-2-enoyl-[acp]. (3R)-3-Hydroxydodecanoyl-[acyl-carrier protein] <=> trans-Dodec-2-enoyl-[acp] + H2O (R04965, EC 4.2.1.59). Catalysed by 3-hydroxyacyl-[acyl-carrier protein] dehydratase / trans-2-decenoyl-[acyl-carrier protein] isomerase: FPB0191_00735; 3-hydroxyacyl-[acyl-carrier-protein] dehydratase: FPB0191_00069.
20) trans-Dodec-2-enoyl-[acp] <=> Dodecanoyl-[acyl-carrier protein]. Dodecanoyl-[acyl-carrier protein] + NAD+ <=> trans-Dodec-2-enoyl-[acp] + NADH + H+ (R04724, EC 1.3.1.9). Catalysed by enoyl-[acyl-carrier protein] reductase / trans-2-enoyl-CoA reductase (NAD+): FPB0191_01163.
21) Dodecanoyl-[acyl-carrier protein] + Malonyl-[acyl-carrier protein] => 3-Oxotetradecanoyl-[acp]. Dodecanoyl-[acyl-carrier protein] + Malonyl-[acyl-carrier protein] <=> 3-Oxotetradecanoyl-[acp] + CO2 + Acyl-carrier protein (R04726, EC 2.3.1.179, 2.3.1.41). Catalysed by 3-oxoacyl-[acyl-carrier-protein] synthase I: FPB0191_01928, FPB0191_01389; 3-oxoacyl-[acyl-carrier-protein] synthase II: FPB0191_00239, FPB0191_01931, FPB0191_01416.
22) 3-Oxotetradecanoyl-[acp] <=> (3R)-3-Hydroxytetradecanoyl-[acyl-carrier protein]. (3R)-3-Hydroxytetradecanoyl-[acyl-carrier protein] + NADP+ <=> 3-Oxotetradecanoyl-[acp] + NADPH + H+ (R04566, EC 1.1.1.100). Catalysed by 3-oxoacyl-[acyl-carrier protein] reductase: FPB0191_00237, FPB0191_01930, FPB0191_01418.
23) (3R)-3-Hydroxytetradecanoyl-[acyl-carrier protein] <=> trans-Tetradec-2-enoyl-[acp]. (3R)-3-Hydroxytetradecanoyl-[acyl-carrier protein] <=> trans-Tetradec-2-enoyl-[acp] + H2O (R04568, EC 4.2.1.59). Catalysed by 3-hydroxyacyl-[acyl-carrier protein] dehydratase / trans-2-decenoyl-[acyl-carrier protein] isomerase: FPB0191_00735; 3-hydroxyacyl-[acyl-carrier-protein] dehydratase: FPB0191_00069.
24) trans-Tetradec-2-enoyl-[acp] <=> Tetradecanoyl-[acp]. Tetradecanoyl-[acp] + NAD+ <=> trans-Tetradec-2-enoyl-[acp] + NADH + H+ (R04966, EC 1.3.1.9). Catalysed by enoyl-[acyl-carrier protein] reductase / trans-2-enoyl-CoA reductase (NAD+): FPB0191_01163.
25) Tetradecanoyl-[acp] + Malonyl-[acyl-carrier protein] => 3-Oxohexadecanoyl-[acp]. Tetradecanoyl-[acp] + Malonyl-[acyl-carrier protein] <=> 3-Oxohexadecanoyl-[acp] + CO2 + Acyl-carrier protein (R04968, EC 2.3.1.179, 2.3.1.41). Catalysed by 3-oxoacyl-[acyl-carrier-protein] synthase I: FPB0191_01928, FPB0191_01389; 3-oxoacyl-[acyl-carrier-protein] synthase II: FPB0191_00239, FPB0191_01931, FPB0191_01416.
26) 3-Oxohexadecanoyl-[acp] <=> (3R)-3-Hydroxypalmitoyl-[acyl-carrier protein]. (3R)-3-Hydroxypalmitoyl-[acyl-carrier protein] + NADP+ <=> 3-Oxohexadecanoyl-[acp] + NADPH + H+ (R04543, EC 1.1.1.100). Catalysed by 3-oxoacyl-[acyl-carrier protein] reductase: FPB0191_00237, FPB0191_01930, FPB0191_01418.
27) (3R)-3-Hydroxypalmitoyl-[acyl-carrier protein] <=> trans-Hexadec-2-enoyl-[acp]. (3R)-3-Hydroxypalmitoyl-[acyl-carrier protein] <=> trans-Hexadec-2-enoyl-[acp] + H2O (R04544, EC 4.2.1.59). Catalysed by 3-hydroxyacyl-[acyl-carrier protein] dehydratase / trans-2-decenoyl-[acyl-carrier protein] isomerase: FPB0191_00735; 3-hydroxyacyl-[acyl-carrier-protein] dehydratase: FPB0191_00069.
28) trans-Hexadec-2-enoyl-[acp] <=> Hexadecanoyl-[acp]. Hexadecanoyl-[acp] + NAD+ <=> trans-Hexadec-2-enoyl-[acp] + NADH + H+ (R04969, EC 1.3.1.9). Catalysed by enoyl-[acyl-carrier protein] reductase / trans-2-enoyl-CoA reductase (NAD+): FPB0191_01163.

Fatty acid biosynthesis, initiation (module M00082, complete in this genome):
1) Acetyl-CoA <=> Malonyl-CoA. ATP + Acetyl-CoA + HCO3- <=> ADP + Orthophosphate + Malonyl-CoA (R00742, EC 6.4.1.2). Catalysed by acetyl-CoA carboxylase, biotin carboxylase subunit: FPB0191_02264; acetyl-CoA carboxylase carboxyl transferase subunit alpha: FPB0191_02322; acetyl-CoA carboxylase carboxyl transferase subunit beta: FPB0191_02004; acetyl-CoA carboxylase biotin carboxyl carrier protein: FPB0191_02263.
2) Malonyl-CoA => Malonyl-[acyl-carrier protein]. Malonyl-CoA + Acyl-carrier protein <=> CoA + Malonyl-[acyl-carrier protein] (R01626, EC 2.3.1.39). Catalysed by [acyl-carrier-protein] S-malonyltransferase: FPB0191_00581, FPB0191_00236.
3) From the substrate of step 1: Acetyl-CoA => Acetyl-[acyl-carrier protein]. Reaction R01624. No gene is listed for this step.
4) Acetyl-[acyl-carrier protein] + Malonyl-[acyl-carrier protein] => Acetoacetyl-[acp]. Reaction R04355 (FPB0191_01928, FPB0191_01389, FPB0191_00239, FPB0191_01931, FPB0191_01416), as in step 1 of module M00083.
  Alternative to steps 3-4: Acetyl-CoA + Malonyl-[acyl-carrier protein] => Acetoacetyl-[acp]. Acetyl-CoA + Malonyl-[acyl-carrier protein] <=> Acetoacetyl-[acp] + CoA + CO2 (R10707, EC 2.3.1.180). Catalysed by 3-oxoacyl-[acyl-carrier-protein] synthase III: FPB0191_00235, FPB0191_02191.

Further reactions:
  Acyl-[acyl-carrier protein] + Malonyl-[acyl-carrier protein] => 3-Oxoacyl-[acyl-carrier protein]. Acyl-[acyl-carrier protein] + Malonyl-[acyl-carrier protein] <=> 3-Oxoacyl-[acyl-carrier protein] + CO2 + Acyl-carrier protein (R02768, EC 2.3.1.179, 2.3.1.41). Catalysed by 3-oxoacyl-[acyl-carrier-protein] synthase I: FPB0191_01928, FPB0191_01389; 3-oxoacyl-[acyl-carrier-protein] synthase II: FPB0191_00239, FPB0191_01931, FPB0191_01416.
  3-Oxoacyl-[acyl-carrier protein] <=> (3R)-3-Hydroxyacyl-[acyl-carrier protein]. (3R)-3-Hydroxyacyl-[acyl-carrier protein] + NADP+ <=> 3-Oxoacyl-[acyl-carrier protein] + NADPH + H+ (R02767, EC 1.1.1.100). Catalysed by 3-oxoacyl-[acyl-carrier protein] reductase: FPB0191_00237, FPB0191_01930, FPB0191_01418.
  (3R)-3-Hydroxyacyl-[acyl-carrier protein] <=> trans-2,3-Dehydroacyl-[acyl-carrier protein]. (3R)-3-Hydroxyacyl-[acyl-carrier protein] <=> trans-2,3-Dehydroacyl-[acyl-carrier protein] + H2O (R10208, EC 4.2.1.59). Catalysed by 3-hydroxyacyl-[acyl-carrier protein] dehydratase / trans-2-decenoyl-[acyl-carrier protein] isomerase: FPB0191_00735; 3-hydroxyacyl-[acyl-carrier-protein] dehydratase: FPB0191_00069.
  trans-2,3-Dehydroacyl-[acyl-carrier protein] <=> Acyl-[acyl-carrier protein]. Acyl-[acyl-carrier protein] + NAD+ <=> trans-2,3-Dehydroacyl-[acyl-carrier protein] + NADH + H+ (R01403, EC 1.3.1.9). Catalysed by enoyl-[acyl-carrier protein] reductase / trans-2-enoyl-CoA reductase (NAD+): FPB0191_01163.
  Hexadecanoyl-[acp] + Malonyl-[acyl-carrier protein] => 3-Oxostearoyl-[acp]. Hexadecanoyl-[acp] + Malonyl-[acyl-carrier protein] <=> 3-Oxostearoyl-[acp] + Acyl-carrier protein + CO2 (R07762, EC 2.3.1.179, 2.3.1.41). Catalysed by 3-oxoacyl-[acyl-carrier-protein] synthase I: FPB0191_01928, FPB0191_01389; 3-oxoacyl-[acyl-carrier-protein] synthase II: FPB0191_00239, FPB0191_01931, FPB0191_01416.
  3-Oxostearoyl-[acp] <=> (3R)-3-Hydroxyoctadecanoyl-[acyl-carrier protein]. 3-Oxostearoyl-[acp] + NADPH + H+ <=> (3R)-3-Hydroxyoctadecanoyl-[acyl-carrier protein] + NADP+ (R07763, EC 1.1.1.100). Catalysed by 3-oxoacyl-[acyl-carrier protein] reductase: FPB0191_00237, FPB0191_01930, FPB0191_01418.
  (3R)-3-Hydroxyoctadecanoyl-[acyl-carrier protein] <=> (2E)-Octadecenoyl-[acp]. (3R)-3-Hydroxyoctadecanoyl-[acyl-carrier protein] <=> (2E)-Octadecenoyl-[acp] + H2O (R07764, EC 2.3.1.-, 4.2.1.-). Catalysed by 3-hydroxyacyl-[acyl-carrier-protein] dehydratase: FPB0191_00069.
  trans-Dec-2-enoyl-[acp] <=> cis-Dec-3-enoyl-[acp] (R07639, EC 5.3.3.14). Catalysed by 3-hydroxyacyl-[acyl-carrier protein] dehydratase / trans-2-decenoyl-[acyl-carrier protein] isomerase: FPB0191_00735.

Other genes on the map:
  FPB0191_00238: acyl carrier protein [K02078]
  FPB0191_01919: Acyl carrier protein [K02078]
  FPB0191_01920: Acyl carrier protein [K02078]
  FPB0191_01415: Phosphopantetheine attachment site [K02078]

Modules complete in this genome:
  Fatty acid biosynthesis, initiation (M00082)
  Fatty acid biosynthesis, elongation (M00083)
